Menaquinone biosynthesis in Acetobacter oeni

Class: Quinol/quinone metabolism. Proteins placed by automatic annotation (unreviewed entries).

Sub-pathway: menaquinol from 1,4-dihydroxy-2-naphthoate
Step 2 of 2: demethylmenaquinone methyltransferase (EC 2.1.1.163); 2-methoxy-6-polyprenyl-1,4-benzoquinol methylase (EC 2.1.1.201). Genes: ubiE (AOE01nite_26750, A0A511XNC8)
  a 2-demethylmenaquinol + S-adenosyl-L-methionine = a menaquinol + S-adenosyl-L-homocysteine + H(+) [RHEA:42640]
  a 2-methoxy-6-(all-trans-polyprenyl)benzene-1,4-diol + S-adenosyl-L-methionine = a 5-methoxy-2-methyl-3-(all-trans-polyprenyl)benzene-1,4-diol + S-adenosyl-L-homocysteine + H(+) [RHEA:28286]
